# Phenazine biosynthesis - Streptomyces griseoincarnatus
KEGG pathway sgro00405
Organism: Streptomyces griseoincarnatus (Prokaryotes > Bacteria > Actinomycetota > Streptomyces)
Derived from the reference map by orthology, which does not show that the pathway is active here.
Class: Metabolism > Biosynthesis of other secondary metabolites

[Reactions]
* Chorismate => 2-Amino-2-deoxyisochorismate. 2-Amino-2-deoxyisochorismate + L-Glutamate <=> Chorismate + L-Glutamine (R08956, EC 2.6.1.86). Catalysed by 2-amino-4-deoxychorismate synthase: UBV09_08910.
* Chorismate => Anthranilate. Chorismate + L-Glutamine <=> Anthranilate + Pyruvate + L-Glutamate (R00986, EC 4.1.3.27). Catalysed by anthranilate synthase component I: UBV09_08525.
